Organism: Prunella himalayana. Proteins placed by automatic annotation (unreviewed entries).

Sub-pathway: L-glutamate 5-semialdehyde from L-ornithine
Step 1 of 1: ornithine aminotransferase (EC 2.6.1.13). Genes: Oat (PRUHIM_R11357, A0A7K5R0V3)
  a 2-oxocarboxylate + L-ornithine = L-glutamate 5-semialdehyde + an L-alpha-amino acid [RHEA:13877]
  L-ornithine + 2-oxoglutarate = L-glutamate 5-semialdehyde + L-glutamate [RHEA:25160]

Sub-pathway: L-proline from L-glutamate 5-semialdehyde
Step 1 of 1: pyrroline-5-carboxylate reductase (EC 1.5.1.2). Genes: Pycr3 (PRUHIM_R13269, A0A7K5QPE5), Pycr2 (PRUHIM_R06304, A0A7K5QZE0)
  L-proline + NADP(+) = (S)-1-pyrroline-5-carboxylate + NADPH + 2 H(+) [RHEA:14109]
  L-proline + NAD(+) = (S)-1-pyrroline-5-carboxylate + NADH + 2 H(+) [RHEA:14105]

Pathway: L-proline biosynthesis (amino-acid biosynthesis) in Prunella himalayana.
